Organism: Parapedobacter indicus. Proteins placed by automatic annotation (unreviewed entries).

Sub-pathway: 2-oxobutanoate from L-threonine
Step 1 of 1: threonine ammonia-lyase (EC 4.3.1.19). Genes: ilvA (SAMN05444682_103181, A0A1I3H0L6)
  L-threonine = 2-oxobutanoate + NH4(+) [RHEA:22108]

Sub-pathway: L-isoleucine from 2-oxobutanoate
Step 1 of 4: acetolactate synthase (EC 2.2.1.6). Genes: SAMN05444682_103172 (A0A1I3GZM1), SAMN05444682_103171 (A0A1I3H029)
  2 pyruvate + H(+) = (2S)-2-acetolactate + CO2 [RHEA:25249]
Step 2 of 4: ketol-acid reductoisomerase (NADP(+)) (EC 1.1.1.86); ketol-acid reductoisomerase [NAD(P)(+)] (EC 1.1.1.383). Genes: ilvC (SAMN05444682_103174, A0A1I3H0G0)
  (2R)-2,3-dihydroxy-3-methylbutanoate + NADP(+) = (2S)-2-acetolactate + NADPH + H(+) [RHEA:22068]
  (2R,3R)-2,3-dihydroxy-3-methylpentanoate + NADP(+) = (S)-2-ethyl-2-hydroxy-3-oxobutanoate + NADPH + H(+) [RHEA:13493]
Step 3 of 4: dihydroxy-acid dehydratase (EC 4.2.1.9). Genes: ilvD (SAMN05444682_103170, A0A1I3GZP2)
  (2R,3R)-2,3-dihydroxy-3-methylpentanoate = (S)-3-methyl-2-oxopentanoate + H2O [RHEA:27694]
  (2R)-2,3-dihydroxy-3-methylbutanoate = 3-methyl-2-oxobutanoate + H2O [RHEA:24809]
Step 4 of 4: branched-chain-amino-acid transaminase (EC 2.6.1.42). Genes: SAMN05444682_107268 (A0A1I3NPD3)
  L-isoleucine + 2-oxoglutarate = (S)-3-methyl-2-oxopentanoate + L-glutamate [RHEA:24801]
  L-valine + 2-oxoglutarate = 3-methyl-2-oxobutanoate + L-glutamate [RHEA:24813]
  L-leucine + 2-oxoglutarate = 4-methyl-2-oxopentanoate + L-glutamate [RHEA:18321]
Step 4 of 4: branched-chain-amino-acid transaminase (EC 2.6.1.42). Genes: ilvE (SAMN05444682_103169, A0A1I3GZX3)
  L-valine + 2-oxoglutarate = 3-methyl-2-oxobutanoate + L-glutamate [RHEA:24813]
  L-isoleucine + 2-oxoglutarate = (S)-3-methyl-2-oxopentanoate + L-glutamate [RHEA:24801]
  L-leucine + 2-oxoglutarate = 4-methyl-2-oxopentanoate + L-glutamate [RHEA:18321]

Pathway: L-isoleucine biosynthesis (amino-acid biosynthesis) in Parapedobacter indicus.
